# Folate transport and metabolism - Marinobacter nanhaiticus
KEGG pathway mnk04981
Organism: Marinobacter nanhaiticus (Prokaryotes > Bacteria > other Gammaproteobacteria > Marinobacter)
The steps and any description are KEGG's general ones. This genome's genes are matched to them by orthology.
Only part of this genome's gene assignments is listed here.
Class: Organismal Systems > Digestive system

Genes
- metH (RE428_25870): 5-methyltetrahydrofolate--homocysteine methyltransferase [K00548; EC 2.1.1.13]
- RE428_24120: serine hydroxymethyltransferase [K00600; EC 2.1.2.1]
